L-histidine biosynthesis in Cryobacterium frigoriphilum

Class: Amino-acid biosynthesis. Proteins placed by automatic annotation (unreviewed entries).

Sub-pathway: L-histidine from 5-phospho-alpha-D-ribose 1-diphosphate
Step 1 of 9: ATP phosphoribosyltransferase (EC 2.4.2.17). Genes: hisG (E3T55_18695, A0A4R8ZUA8)
  1-(5-phospho-beta-D-ribosyl)-ATP + diphosphate = 5-phospho-alpha-D-ribose 1-diphosphate + ATP [RHEA:18473]
Step 2 of 9: phosphoribosyl-ATP diphosphatase (EC 3.6.1.31). Genes: hisE (E3T55_18700, A0A4R8ZTY6)
  1-(5-phospho-beta-D-ribosyl)-ATP + H2O = 1-(5-phospho-beta-D-ribosyl)-5'-AMP + diphosphate + H(+) [RHEA:22828]
Step 3 of 9: phosphoribosyl-AMP cyclohydrolase (EC 3.5.4.19); phosphoribosyl-ATP diphosphatase (EC 3.6.1.31). Genes: hisI (E3T55_18685, A0A4R8ZTZ0)
  1-(5-phospho-beta-D-ribosyl)-5'-AMP + H2O = 1-(5-phospho-beta-D-ribosyl)-5-[(5-phospho-beta-D-ribosylamino)methylideneamino]imidazole-4-carboxamide [RHEA:20049]
  1-(5-phospho-beta-D-ribosyl)-ATP + H2O = 1-(5-phospho-beta-D-ribosyl)-5'-AMP + diphosphate + H(+) [RHEA:22828]
Step 4 of 9: 1-(5-phosphoribosyl)-5-[(5-phosphoribosylamino)methylideneamino]imidazole-4-carboxamide isomerase (EC 5.3.1.16). Genes: priA (E3T55_07230, A0A4R9A440)
  1-(5-phospho-beta-D-ribosyl)-5-[(5-phospho-beta-D-ribosylamino)methylideneamino]imidazole-4-carboxamide = 5-[(5-phospho-1-deoxy-D-ribulos-1-ylimino)methylamino]-1-(5-phospho-beta-D-ribosyl)imidazole-4-carboxamide [RHEA:15469]
Step 5 of 9: imidazole glycerol-phosphate synthase (EC 4.3.2.10). Genes: hisF (E3T55_18690, A0A4R8ZTX3)
  5-[(5-phospho-1-deoxy-D-ribulos-1-ylimino)methylamino]-1-(5-phospho-beta-D-ribosyl)imidazole-4-carboxamide + L-glutamine = D-erythro-1-(imidazol-4-yl)glycerol 3-phosphate + 5-amino-1-(5-phospho-beta-D-ribosyl)imidazole-4-carboxamide + L-glutamate + H(+) [RHEA:24793]
Step 5 of 9: imidazole glycerol-phosphate synthase (EC 4.3.2.10); glutaminase (EC 3.5.1.2). Genes: hisH (E3T55_07225, A0A4R9A433)
  5-[(5-phospho-1-deoxy-D-ribulos-1-ylimino)methylamino]-1-(5-phospho-beta-D-ribosyl)imidazole-4-carboxamide + L-glutamine = D-erythro-1-(imidazol-4-yl)glycerol 3-phosphate + 5-amino-1-(5-phospho-beta-D-ribosyl)imidazole-4-carboxamide + L-glutamate + H(+) [RHEA:24793]
  L-glutamine + H2O = L-glutamate + NH4(+) [RHEA:15889]
Step 6 of 9: imidazoleglycerol-phosphate dehydratase (EC 4.2.1.19). Genes: hisB (E3T55_07220, A0A4R9A580)
  D-erythro-1-(imidazol-4-yl)glycerol 3-phosphate = 3-(imidazol-4-yl)-2-oxopropyl phosphate + H2O [RHEA:11040]
Step 7 of 9: histidinol-phosphate transaminase (EC 2.6.1.9). Genes: hisC (E3T55_07215, A0A4R9A4B9)
  L-histidinol phosphate + 2-oxoglutarate = 3-(imidazol-4-yl)-2-oxopropyl phosphate + L-glutamate [RHEA:23744]
Step 9 of 9: histidinol dehydrogenase (EC 1.1.1.23). Genes: hisD (E3T55_07785, A0A4V3IRJ3)
  L-histidinol + 2 NAD(+) + H2O = L-histidine + 2 NADH + 3 H(+) [RHEA:20641]
